MapMan bin: Lipid metabolism > sphingolipid metabolism > complex sphingolipid biosynthesis > glycosylinositol phosphorylceramide (GIPC) biosynthesis > GIPC mannosyltransferase (GMT1)
Species: Arabidopsis thaliana
Database: MapMan bin assignment (MapMan store resource 532)
Identifier: 5.4.3.3.3
Parent bin: Lipid metabolism > sphingolipid metabolism > complex sphingolipid biosynthesis > glycosylinositol phosphorylceramide (GIPC) biosynthesis

Genes assigned to this bin (1):
- EPC1 (Nucleotide-diphospho-sugar transferases superfamily protein)
